Ribose Degradation (PW341132)

Organism: Dialister invisus DSM 15470
Category: Metabolic
Propagated by homology from PW002102

Reactions among these elements:
1. β-D-ribofuranose <=> D-Ribose

Compounds and other labels in the diagram:
Adenosine diphosphate; Adenosine triphosphate; Amino acid; D-Ribose; D-Ribose 5-phosphate; Hydrogen Ion; Phosphate; Protein; Water; β-D-ribofuranose; β-D-Ribopyranose

Summary:
Escherichia coli can utilize the monosaccharide D-ribose as the sole source of carbon and energy for the cell. A high-affinity ABC transport system transports D-ribose into the cell as unphosphorylated beta-D-ribopyranose. Ribose pyranase converts between the furanose and pyranose forms of beta-D-ribose. D-ribofuranose converts between the alpha and beta anomers quickly and spontaneously. Ribokinase converts D-ribose to the pentose phosphate pathway intermediate, D-ribose 5-phosphate, which can enter the central metabolism pathways to meet the cells needs.